EMBL GEMs Nitratireductor basaltis UMTGB225: Murein Recycling
Organism: Nitratireductor basaltis UMTGB225
30 reactions and 20 genes.
The model file names no subsystems; reactions are grouped by the subsystem or pathway that their identifiers have in BiGG, VMH, KEGG or MetaCyc, so a group may be only a fragment of its pathway.

- H2O + Two disacharide linked murein units, pentapeptide crosslinked tetrapeptide (A2pm->D-ala) (middle of chain) -> Two linked disacharide pentapeptide and tetrapeptide murein units (uncrosslinked, middle of chain) in the periplasm. Murein D,D-endopeptidase (murein5px4p) (periplasm), encoded by WP_036484844.1.
- H2O + Three disacharide linked murein units (tetrapeptide crosslinked tetrapeptide (A2pm->D-ala) & tetrapeptide corsslinked tetrapeptide (A2pm->D-ala)) (middle of chain) -> Three disacharide linked murein units (tetrapeptide crosslinked tetrapeptide (A2pm->D-ala), one uncrosslinked tetrapaptide) (middle of chain) in the periplasm. Murein D,D-endopeptidase (murein4px4px4p) (periplasm), encoded by WP_036484844.1.
- Three disacharide linked murein units (tetrapeptide crosslinked tetrapeptide (A2pm->D-ala), one uncrosslinked tetrapaptide) (middle of chain) -> N-Acetyl-D-glucosamine(anhydrous)N-Acetylmuramyl-tetrapeptide + Two disacharide linked murein units, tetrapeptide corsslinked tetrapeptide (A2pm->D-ala) (middle of chain) in the periplasm. Murein lytic transglycosylase (murein4px4p4p) (periplasm), encoded by WP_036478727.1 or WP_036479787.1 or WP_036483175.1 or WP_036484259.1 or WP_036487084.1 or WP_081871241.1.
- N-Acetyl-D-glucosamine(anhydrous)N-Acetylmuramyl-tetrapeptide + H2O -> L-alanine-D-glutamate-meso-2,6-diaminoheptanedioate-D-alanine + N-Acetyl-D-glucosamine(anhydrous)N-Acetylmuramic acid in the periplasm. N-Acetyl-D-glucosamine(anhydrous)N-Acetylmuramyl-tetrapeptide amidase (periplasm), encoded by WP_036480525.1.
- ATP [cytosol] + H2O [cytosol] + L-alanine-D-glutamate-meso-2,6-diaminoheptanedioate-D-alanine [periplasm] -> L-alanine-D-glutamate-meso-2,6-diaminoheptanedioate-D-alanine [cytosol] + ADP [cytosol] + H+ [cytosol] + Phosphate [cytosol]. Tetrapeptide (LalaDgluMdapDala) transport via ABC system (periplasm), encoded by WP_036482961.1 and WP_036484606.1 and WP_036484971.1 and WP_036486738.1 and WP_081871158.1.
- L-alanine-D-glutamate-meso-2,6-diaminoheptanedioate-D-alanine + H2O -> L-alanine-D-glutamate-meso-2,6-diaminoheptanedioate + D-Alanine in the cytosol. Tetrapeptide L,D-carboxypeptidase, no gene assigned.
- L-alanine-D-glutamate-meso-2,6-diaminoheptanedioate + H2O -> Meso-2,6-Diaminoheptanedioate + L-alanine-D-glutamate in the cytosol. L-alanyl-gamma-D-glutamyl-meso-diaminopimelate hydrolase, no gene assigned.
- L-alanine-D-glutamate <-> L-alanine-L-glutamate in the cytosol. L-alanyl-gamma-glutamate epimerase (EC 5.1.1.20), encoded by WP_036480634.1.
- L-alanine-L-glutamate + H2O -> L-Alanine + L-Glutamate in the cytosol. L-alanyl-gamma-L-glutamate peptidase (EC 3.4.13.18), no gene assigned.
- L-alanine-D-glutamate-meso-2,6-diaminoheptanedioate + ATP + UDP-N-acetylmuramate -> ADP + H+ + Phosphate + UDP-N-acetylmuramoyl-L-alanyl-D-gamma-glutamyl-meso-2,6-diaminopimelate in the cytosol. UDP-N-acetylmuramate:L-alanyl-gamma-D-glutamyl-meso-diaminopimelate ligase, no gene assigned.
- N-Acetyl-D-glucosamine(anhydrous)N-Acetylmuramic acid [periplasm] + H+ [periplasm] -> N-Acetyl-D-glucosamine(anhydrous)N-Acetylmuramic acid [cytosol] + H+ [cytosol]. GlcNAc-anhMurNAc transport in via proton symport (periplasm), no gene assigned.
- N-Acetyl-D-glucosamine(anhydrous)N-Acetylmuramic acid + H2O -> N-Acetyl-D-glucosamine + 1,6-anhydrous-N-Acetylmuramate in the cytosol. N-Acetyl-D-glucosamine(anhydrous)N-Acetylmuramyl beta -1,4-N-acetylglucosaminidase, encoded by WP_036480157.1.
- N-Acetyl-D-glucosamine + ATP -> N-Acetyl-D-glucosamine 6-phosphate + ADP + H+ in the cytosol. N-acetylglucosamine kinase (EC 2.7.1.59), no gene assigned.
- 1,6-anhydrous-N-Acetylmuramate + ATP + H2O -> N-acetylmuramate 6-phosphate + ADP + H+ in the cytosol. 1,6-anhydrous-N-Acetylmuramate kinase, encoded by WP_036481359.1.
- N-Acetyl-D-glucosamine(anhydrous)N-Acetylmuramyl-tetrapeptide [periplasm] + H+ [periplasm] -> N-Acetyl-D-glucosamine(anhydrous)N-Acetylmuramyl-tetrapeptide [cytosol] + H+ [cytosol]. GlcNAc-anhMurNAc tetrapeptide transport in via proton symport (periplasm), no gene assigned.
- N-Acetyl-D-glucosamine(anhydrous)N-Acetylmuramyl-tetrapeptide + H2O -> L-alanine-D-glutamate-meso-2,6-diaminoheptanedioate-D-alanine + N-Acetyl-D-glucosamine(anhydrous)N-Acetylmuramic acid in the cytosol. N-Acetyl-D-glucosamine(anhydrous)N-Acetylmuramyl-tetrapeptide amidase, encoded by WP_036479785.1.
- N-Acetyl-D-glucosamine(anhydrous)N-Acetylmuramyl-tetrapeptide + H2O -> D-Alanine + N-Acetyl-D-glucosamine(anhydrous)N-Acetylmuramyl-tripeptide in the cytosol. N-Acetyl-D-glucosamine(anhydrous)N-Acetylmuramyl-tetrapeptide L,D-carboxypeptidase, no gene assigned.
- N-Acetyl-D-glucosamine(anhydrous)N-Acetylmuramyl-tripeptide + H2O -> L-alanine-D-glutamate-meso-2,6-diaminoheptanedioate + N-Acetyl-D-glucosamine(anhydrous)N-Acetylmuramic acid in the cytosol. N-Acetyl-D-glucosamine(anhydrous)N-Acetylmuramyl-tripeptide amidase, encoded by WP_036479785.1.
- N-Acetyl-D-glucosamine(anhydrous)N-Acetylmuramyl-tripeptide + H2O -> N-Acetyl-D-glucosamine + 1,6-anhydrous-N-Acetylmuramyl-tripeptide in the cytosol. N-Acetyl-D-glucosamine(anhydrous)N-Acetylmuramyl-tripeptide beta -1,4-N-acetylglucosaminidase, encoded by WP_036480157.1.
- 1,6-anhydrous-N-Acetylmuramyl-tripeptide + H2O -> L-alanine-D-glutamate-meso-2,6-diaminoheptanedioate + 1,6-anhydrous-N-Acetylmuramate in the cytosol. Anhydrous-N-Acetylmuramyl-tripeptide amidase, encoded by WP_036479785.1.
- N-Acetyl-D-glucosamine(anhydrous)N-Acetylmuramyl-tetrapeptide + H2O -> N-Acetyl-D-glucosamine + 1,6-anhydrous-N-Acetylmuramyl-tetrapeptide in the cytosol. N-Acetyl-D-glucosamine(anhydrous)N-Acetylmuramyl-tetrapeptide beta -1,4-N-acetylglucosaminidase, encoded by WP_036480157.1.
- 1,6-anhydrous-N-Acetylmuramyl-tetrapeptide + H2O -> L-alanine-D-glutamate-meso-2,6-diaminoheptanedioate-D-alanine + 1,6-anhydrous-N-Acetylmuramate in the cytosol. Anhydrous-N-Acetylmuramyl-tetrapeptide amidase, encoded by WP_036479785.1.
- H2O + Two disacharide linked murein units, tetrapeptide corsslinked tetrapeptide (A2pm->D-ala) (middle of chain) -> Two linked disacharide tetrapeptide murein units (uncrosslinked, middle of chain) in the periplasm. Murein D,D-endopeptidase (murein4px4p) (periplasm), encoded by WP_036484844.1.
- Two linked disacharide tetrapeptide murein units (uncrosslinked, middle of chain) -> 2 N-Acetyl-D-glucosamine(anhydrous)N-Acetylmuramyl-tetrapeptide in the periplasm. Murein lytic transglycosylase (murein4p4p) (periplasm), encoded by WP_036478727.1 or WP_036479787.1 or WP_036483175.1 or WP_036484259.1 or WP_036487084.1 or WP_081871241.1.
- H2O + Two disacharide linked murein units, tripeptide crosslinked tripeptide (A2pm->A2pm) (middle of chain) -> Two linked disacharide tripeptide murein units (uncrosslinked, middle of chain) in the periplasm. Murein L,D-endopeptidase (murein3px3p) (periplasm), encoded by WP_036480206.1 or WP_036483313.1 or WP_036486465.1.
- Two linked disacharide tripeptide murein units (uncrosslinked, middle of chain) -> 2 N-Acetyl-D-glucosamine(anhydrous)N-Acetylmuramyl-tripeptide in the periplasm. Murein lytic transglycosylase (murein3p3p) (periplasm), encoded by WP_036478727.1 or WP_036479787.1 or WP_036483175.1 or WP_036484259.1 or WP_036487084.1 or WP_081871241.1.
- N-Acetyl-D-glucosamine(anhydrous)N-Acetylmuramyl-tripeptide + H2O -> L-alanine-D-glutamate-meso-2,6-diaminoheptanedioate + N-Acetyl-D-glucosamine(anhydrous)N-Acetylmuramic acid in the periplasm. N-Acetyl-D-glucosamine(anhydrous)N-Acetylmuramyl-tripeptide amidase (periplasm), encoded by WP_036480525.1.
- ATP [cytosol] + H2O [cytosol] + L-alanine-D-glutamate-meso-2,6-diaminoheptanedioate [periplasm] -> L-alanine-D-glutamate-meso-2,6-diaminoheptanedioate [cytosol] + ADP [cytosol] + H+ [cytosol] + Phosphate [cytosol]. Tripeptide (LalaDgluMdap) transport via ABC system (periplasm), encoded by WP_036482961.1 and WP_036484606.1 and WP_036484971.1 and WP_036486738.1 and WP_081871158.1.
- H2O + Two disacharide linked murein units, pentapeptide corsslinked tripeptide (A2pm->A2pm) (middle of chain) -> Two linked disacharide pentapeptide and tripeptide murein units (uncrosslinked, middle of chain) in the periplasm. Murein L,D-endopeptidase (murein5px3p) (periplasm), encoded by WP_036480206.1 or WP_036483313.1 or WP_036486465.1.
- Two linked disacharide tetrapeptide and tripeptide murein units (uncrosslinked, middle of chain) -> N-Acetyl-D-glucosamine(anhydrous)N-Acetylmuramyl-tripeptide + N-Acetyl-D-glucosamine(anhydrous)N-Acetylmuramyl-tetrapeptide in the periplasm. Murein lytic transglycosylase (murein4p3p) (periplasm), encoded by WP_036478727.1 or WP_036479787.1 or WP_036483175.1 or WP_036484259.1 or WP_036487084.1 or WP_081871241.1.